Bacteriochlorophyll biosynthesis (light-independent) in Niveispirillum cyanobacteriorum

Class: Porphyrin-containing compound metabolism. Proteins placed by automatic annotation (unreviewed entries).

Member: ferredoxin:protochlorophyllide reductase (ATP-dependent) (EC 1.3.7.7). Genes: bchB (C0V82_18060, A0A2K9NGT1), bchN (C0V82_18055, A0A2K9NGV9), bchL (C0V82_18070, A0A2K9NJ12)
  chlorophyllide a + oxidized 2[4Fe-4S]-[ferredoxin] + 2 ADP + 2 phosphate = protochlorophyllide a + reduced 2[4Fe-4S]-[ferredoxin] + 2 ATP + 2 H2O [RHEA:28202]
Member: magnesium-protoporphyrin IX monomethyl ester (oxidative) cyclase (EC 1.14.13.81). Genes: acsF (C0V82_18105, A0A2K9NGS6)
  Mg-protoporphyrin IX 13-monomethyl ester + 3 NADPH + 3 O2 + 2 H(+) = 3,8-divinyl protochlorophyllide a + 3 NADP(+) + 5 H2O [RHEA:33235]
